MapMan bin: Cell cycle organisation > mitosis and meiosis > meiotic recombination > meiotic double strand break initiation > accessory protein (PRD2/MEI4)
Species: Calamus simplicifolius
Database: MapMan bin assignment (PLAZA 5.0)
Identifier: 13.3.5.2.3
Parent bin: Cell cycle organisation > mitosis and meiosis > meiotic recombination > meiotic double strand break initiation

Genes assigned to this bin (1):
- CALSI_Maker00045738
